# Chromatin organisation > post-translational histone modification > histone lysine methylation > JmjC group histone demethylase activities > histone demethylase (PKDM11)

Organism: Secale cereale
Source: MapMan bin assignment (PLAZA 5.0)

Genes assigned to this bin (1):
- GWHGASIY016350

Identifier: 12.3.3.8.7
Parent bin: Chromatin organisation > post-translational histone modification > histone lysine methylation > JmjC group histone demethylase activities
